FGR
Organism: Homo sapiens
Modification: phosphorylation
Evidence: text mining, prediction, high-throughput screens or automatic expansion of pathway diagrams; not curated as such by hand; the effect may be indirect
Protein name: Tyrosine-protein kinase Fgr

Proteins and sites reported downstream:
- ABL1: Tyr226 [NCI-PID; PMID 11847100, 16076903, 16787943]; Tyr393 [NCI-PID; PMID 11847100, 16076903, 16787943]
- CBL: Tyr141 [PhosphoNetworks]; Tyr674 [PhosphoNetworks]; Tyr774 [PhosphoNetworks]
- CTTN: Tyr433 [PhosphoNetworks]
- DAPP1: Tyr139 [NCI-PID; PMID 10770799, 11102801, 14688341]
- DOK1: Tyr449 [NCI-PID; PMID 11489946, 11841937, 16537894]
- EGFR: Tyr1016 [NCI-PID; PMID 11160627]; Tyr1069 [NCI-PID; PMID 11160627]; Tyr1092 [NCI-PID; PMID 11160627]; Tyr1110 [NCI-PID; PMID 11160627]; Tyr1172 [NCI-PID; PMID 11160627]; Tyr1197 [NCI-PID; PMID 11160627]
- FCGR2A: Tyr288 [Reactome]; Tyr304 [Reactome]
- HCLS1: Tyr360 [PhosphoNetworks]
- HNRNPK: Tyr380 [PhosphoNetworks]
- MAPK14: Thr180 [Reactome]; Tyr182 [Reactome]
- NGEF: Tyr179 [NCI-PID; PMID 11336673, 15848799]
- PRKCD: Tyr313 [NCI-PID; PMID 10319993]
- SNCA: Ser129 [NCI-PID; PMID 11078745, 12096713]
- STAT3: Tyr705 [NCI-PID; PMID 10815799, 11404481, 9344858, 9484840]